Valine, leucine and isoleucine degradation - Kutzneria sp. CA-103260
KEGG pathway kut00280
Organism: Kutzneria sp. CA-103260 (Prokaryotes > Bacteria > Actinomycetota > Kutzneria)
Derived from the reference map by orthology, which does not show that the pathway is active here.
Class: Metabolism > Amino acid metabolism

Propanoyl-CoA metabolism, propanoyl-CoA => succinyl-CoA (module M00741, complete in this genome)
1) Propanoyl-CoA => (S)-Methylmalonyl-CoA. ATP + Propanoyl-CoA + HCO3- <=> ADP + Orthophosphate + (S)-Methylmalonyl-CoA (R01859, EC 6.4.1.3). Catalysed by acetyl-CoA/propionyl-CoA/long-chain acyl-CoA carboxylase, biotin carboxylase, biotin carboxyl carrier protein: JJ691_86670; propionyl-CoA/long-chain acyl-CoA carboxylase carboxyl transferase subunit: JJ691_86720; acyl-CoA carboxylase epsilon subunit: JJ691_86710.
2) (S)-Methylmalonyl-CoA <=> (R)-Methylmalonyl-CoA. (R)-Methylmalonyl-CoA <=> (S)-Methylmalonyl-CoA (R02765, EC 5.1.99.1). Catalysed by methylmalonyl-CoA/ethylmalonyl-CoA epimerase: mce_2 (JJ691_90450).
3) (R)-Methylmalonyl-CoA <=> Succinyl-CoA (R00833, EC 5.4.99.2). Catalysed by methylmalonyl-CoA mutase: JJ691_04310, JJ691_04320.

Leucine degradation, leucine => acetoacetate + acetyl-CoA (module M00036, partly present)
1) L-Leucine <=> 4-Methyl-2-oxopentanoate. L-Leucine + 2-Oxoglutarate <=> 4-Methyl-2-oxopentanoate + L-Glutamate (R01090, EC 2.6.1.42). Catalysed by branched-chain amino acid aminotransferase: JJ691_11550, JJ691_27030, ilvE (JJ691_55390).
2) 4-Methyl-2-oxopentanoate + Enzyme N6-(lipoyl)lysine => [Dihydrolipoyllysine-residue (2-methylpropanoyl)transferase] S-(3-methylbutanoyl)dihydrolipoyllysine. 4-Methyl-2-oxopentanoate + Thiamin diphosphate <=> 3-Methyl-1-hydroxybutyl-ThPP + CO2 (R07601, EC 1.2.4.4). Catalysed by 2-oxoisovalerate dehydrogenase E1 component subunit alpha: pdhA_1 (JJ691_10270), pdhA_2 (JJ691_79010); 2-oxoisovalerate dehydrogenase E1 component subunit beta: pdhB_1 (JJ691_10280), pdhB_2 (JJ691_79020); 2-oxoisovalerate dehydrogenase E1 component: JJ691_03640, bkdA (JJ691_11830). Then: 3-Methyl-1-hydroxybutyl-ThPP + Enzyme N6-(lipoyl)lysine <=> [Dihydrolipoyllysine-residue (2-methylpropanoyl)transferase] S-(3-methylbutanoyl)dihydrolipoyllysine + Thiamin diphosphate (R07602, EC 1.2.4.4). Catalysed by 2-oxoisovalerate dehydrogenase E1 component subunit alpha: pdhA_1, pdhA_2; 2-oxoisovalerate dehydrogenase E1 component subunit beta: pdhB_1, pdhB_2; 2-oxoisovalerate dehydrogenase E1 component: JJ691_03640, bkdA.
3) [Dihydrolipoyllysine-residue (2-methylpropanoyl)transferase] S-(3-methylbutanoyl)dihydrolipoyllysine => 3-Methylbutanoyl-CoA + Enzyme N6-(dihydrolipoyl)lysine. 3-Methylbutanoyl-CoA + Enzyme N6-(dihydrolipoyl)lysine <=> CoA + [Dihydrolipoyllysine-residue (2-methylpropanoyl)transferase] S-(3-methylbutanoyl)dihydrolipoyllysine (R04097, EC 2.3.1.168). Catalysed by 2-oxoisovalerate dehydrogenase E2 component (dihydrolipoyl transacylase): JJ691_10290, pdhC_2 (JJ691_79030).
4) Enzyme N6-(dihydrolipoyl)lysine => Enzyme N6-(lipoyl)lysine. Enzyme N6-(dihydrolipoyl)lysine + NAD+ <=> Enzyme N6-(lipoyl)lysine + NADH + H+ (R07618, EC 1.8.1.4). Catalysed by dihydrolipoyl dehydrogenase: pdhD_2 (JJ691_55460), pdhD_4 (JJ691_58350).
5) From the product of step 3: 3-Methylbutanoyl-CoA => 3-Methylcrotonyl-CoA. 3-Methylbutanoyl-CoA + FAD <=> 3-Methylcrotonyl-CoA + FADH2 (R04095, EC 1.3.8.7). Catalysed by acyl-CoA dehydrogenase: acd_1 (JJ691_25630), JJ691_26980, JJ691_35300, JJ691_36560, acd_2 (JJ691_45820), acd_4 (JJ691_98240).
6) 3-Methylcrotonyl-CoA => 3-Methylglutaconyl-CoA. ATP + 3-Methylcrotonyl-CoA + HCO3- <=> ADP + Orthophosphate + 3-Methylglutaconyl-CoA (R04138, EC 6.4.1.4). Catalysed by 3-methylcrotonyl-CoA carboxylase alpha subunit: JJ691_88460; 3-methylcrotonyl-CoA carboxylase beta subunit: JJ691_88450.
7) 3-Methylglutaconyl-CoA <=> (S)-3-Hydroxy-3-methylglutaryl-CoA. Reaction R02085. No gene is listed for this step.
8) (S)-3-Hydroxy-3-methylglutaryl-CoA => Acetoacetate. (S)-3-Hydroxy-3-methylglutaryl-CoA <=> Acetyl-CoA + Acetoacetate (R01360, EC 4.1.3.4). Catalysed by hydroxymethylglutaryl-CoA lyase: JJ691_24380, hmgL (JJ691_86750).

Further reactions
  3-Methyl-2-oxobutanoic acid + Thiamin diphosphate => 2-Methyl-1-hydroxypropyl-ThPP. 3-Methyl-2-oxobutanoic acid + Thiamin diphosphate <=> 2-Methyl-1-hydroxypropyl-ThPP + CO2 (R07599, EC 1.2.4.4). Catalysed by 2-oxoisovalerate dehydrogenase E1 component subunit alpha: pdhA_1, pdhA_2; 2-oxoisovalerate dehydrogenase E1 component subunit beta: pdhB_1, pdhB_2; 2-oxoisovalerate dehydrogenase E1 component: JJ691_03640, bkdA.
  2-Methyl-1-hydroxypropyl-ThPP + Enzyme N6-(lipoyl)lysine <=> [Dihydrolipoyllysine-residue (2-methylpropanoyl)transferase] S-(2-methylpropanoyl)dihydrolipoyllysine + Thiamin diphosphate (R07600, EC 1.2.4.4). Catalysed by 2-oxoisovalerate dehydrogenase E1 component subunit alpha: pdhA_1, pdhA_2; 2-oxoisovalerate dehydrogenase E1 component subunit beta: pdhB_1, pdhB_2; 2-oxoisovalerate dehydrogenase E1 component: JJ691_03640, bkdA.
  (S)-3-Methyl-2-oxopentanoic acid + Thiamin diphosphate => 2-Methyl-1-hydroxybutyl-ThPP. (S)-3-Methyl-2-oxopentanoic acid + Thiamin diphosphate <=> 2-Methyl-1-hydroxybutyl-ThPP + CO2 (R07603, EC 1.2.4.4). Catalysed by 2-oxoisovalerate dehydrogenase E1 component subunit alpha: pdhA_1, pdhA_2; 2-oxoisovalerate dehydrogenase E1 component subunit beta: pdhB_1, pdhB_2; 2-oxoisovalerate dehydrogenase E1 component: JJ691_03640, bkdA.
  Enzyme N6-(lipoyl)lysine + 2-Methyl-1-hydroxybutyl-ThPP => [Dihydrolipoyllysine-residue (2-methylpropanoyl)transferase] S-(2-methylbutanoyl)dihydrolipoyllysine + Thiamin diphosphate. 2-Methyl-1-hydroxybutyl-ThPP + Enzyme N6-(lipoyl)lysine <=> [Dihydrolipoyllysine-residue (2-methylpropanoyl)transferase] S-(2-methylbutanoyl)dihydrolipoyllysine + Thiamin diphosphate (R07604, EC 1.2.4.4). Catalysed by 2-oxoisovalerate dehydrogenase E1 component subunit alpha: pdhA_1, pdhA_2; 2-oxoisovalerate dehydrogenase E1 component subunit beta: pdhB_1, pdhB_2; 2-oxoisovalerate dehydrogenase E1 component: JJ691_03640, bkdA.
  [Dihydrolipoyllysine-residue (2-methylpropanoyl)transferase] S-(2-methylbutanoyl)dihydrolipoyllysine => (S)-2-Methylbutanoyl-CoA + Enzyme N6-(dihydrolipoyl)lysine. (S)-2-Methylbutanoyl-CoA + Enzyme N6-(dihydrolipoyl)lysine <=> CoA + [Dihydrolipoyllysine-residue (2-methylpropanoyl)transferase] S-(2-methylbutanoyl)dihydrolipoyllysine (R03174, EC 2.3.1.168). Catalysed by 2-oxoisovalerate dehydrogenase E2 component (dihydrolipoyl transacylase): JJ691_10290, pdhC_2.
  (S)-2-Methylbutanoyl-CoA => 2-Methylbut-2-enoyl-CoA. (S)-2-Methylbutanoyl-CoA + Acceptor <=> 2-Methylbut-2-enoyl-CoA + Reduced acceptor (R03172, EC 1.3.8.5, 1.3.8.7). Catalysed by acyl-CoA dehydrogenase: acd_1, JJ691_26980, JJ691_35300, JJ691_36560, acd_2, acd_4; short-chain 2-methylacyl-CoA dehydrogenase: JJ691_88470.
  2-Methylbut-2-enoyl-CoA => (2S,3S)-3-Hydroxy-2-methylbutanoyl-CoA. (2S,3S)-3-Hydroxy-2-methylbutanoyl-CoA <=> 2-Methylbut-2-enoyl-CoA + H2O (R04204, EC 4.2.1.17). Catalysed by enoyl-CoA hydratase: JJ691_83360, paaG_12 (JJ691_91090); 3-hydroxyacyl-CoA dehydrogenase / enoyl-CoA hydratase / 3-hydroxybutyryl-CoA epimerase: JJ691_88820.
  (2S,3S)-3-Hydroxy-2-methylbutanoyl-CoA <=> 2-Methylacetoacetyl-CoA. (2S,3S)-3-Hydroxy-2-methylbutanoyl-CoA + NAD+ <=> 2-Methylacetoacetyl-CoA + NADH + H+ (R04203, EC 1.1.1.35). Catalysed by 3-hydroxyacyl-CoA dehydrogenase / enoyl-CoA hydratase / 3-hydroxybutyryl-CoA epimerase: JJ691_88820.
  2-Methylacetoacetyl-CoA => Propanoyl-CoA + Acetyl-CoA. Propanoyl-CoA + Acetyl-CoA <=> CoA + 2-Methylacetoacetyl-CoA (R00927, EC 2.3.1.16). Catalysed by acetyl-CoA acyltransferase: atoB_1 (JJ691_29440), JJ691_41240, fadA_3 (JJ691_86160), fadA_5 (JJ691_98010).
  Acetyl-CoA <=> Acetoacetyl-CoA. 2 Acetyl-CoA <=> CoA + Acetoacetyl-CoA (R00238, EC 2.3.1.16, 2.3.1.9). Catalysed by acetyl-CoA C-acetyltransferase: atoB_1, JJ691_41240, JJ691_04570, atoB_2 (JJ691_41170), atoB_3 (JJ691_69330), atoB_4 (JJ691_79160), JJ691_88830, atoB_5 (JJ691_90460); acetyl-CoA acyltransferase: atoB_1, JJ691_41240, fadA_3, fadA_5.
  [Dihydrolipoyllysine-residue (2-methylpropanoyl)transferase] S-(2-methylpropanoyl)dihydrolipoyllysine => 2-Methylpropanoyl-CoA + Enzyme N6-(dihydrolipoyl)lysine. 2-Methylpropanoyl-CoA + Enzyme N6-(dihydrolipoyl)lysine <=> CoA + [Dihydrolipoyllysine-residue (2-methylpropanoyl)transferase] S-(2-methylpropanoyl)dihydrolipoyllysine (R02662, EC 2.3.1.168). Catalysed by 2-oxoisovalerate dehydrogenase E2 component (dihydrolipoyl transacylase): JJ691_10290, pdhC_2.
  2-Methylpropanoyl-CoA => 2-Methylprop-2-enoyl-CoA. 2-Methylpropanoyl-CoA + Acceptor <=> 2-Methylprop-2-enoyl-CoA + Reduced acceptor (R02661, EC 1.3.8.5, 1.3.8.7). Catalysed by acyl-CoA dehydrogenase: acd_1, JJ691_26980, JJ691_35300, JJ691_36560, acd_2, acd_4; short-chain 2-methylacyl-CoA dehydrogenase: JJ691_88470.
  2-Methylprop-2-enoyl-CoA => (S)-3-Hydroxyisobutyryl-CoA. 2-Methylprop-2-enoyl-CoA + H2O <=> (S)-3-Hydroxyisobutyryl-CoA (R04224, EC 4.2.1.17). Catalysed by enoyl-CoA hydratase: JJ691_83360, paaG_12; 3-hydroxyacyl-CoA dehydrogenase / enoyl-CoA hydratase / 3-hydroxybutyryl-CoA epimerase: JJ691_88820.
  (S)-3-Hydroxyisobutyrate <=> (S)-Methylmalonate semialdehyde. (S)-3-Hydroxyisobutyrate + NAD+ <=> (S)-Methylmalonate semialdehyde + NADH + H+ (R05066, EC 1.1.1.31). Catalysed by 3-hydroxyisobutyrate dehydrogenase: mmsB_1 (JJ691_01290), mmsB_2 (JJ691_06970), mmsB_3 (JJ691_46920).
  (S)-Methylmalonate semialdehyde => Methylmalonate. (S)-Methylmalonate semialdehyde + NAD+ + H2O <=> Methylmalonate + NADH + H+ (R03869, EC 1.2.1.3). Catalysed by aldehyde dehydrogenase (NAD+): JJ691_04260, JJ691_05530, JJ691_101960, JJ691_52760, JJ691_65390, JJ691_86200.
  Methylmalonate => (R)-Methylmalonyl-CoA. Methylmalonate + CoA + ATP <=> (R)-Methylmalonyl-CoA + AMP + Diphosphate (R03383, EC 6.2.1.-). Catalysed by malonyl-CoA/methylmalonyl-CoA synthetase: JJ691_84750.
  3-Methylcrotonyl-CoA <=> 3-Hydroxyisovaleryl-CoA. 3-Hydroxyisovaleryl-CoA <=> 3-Methylcrotonyl-CoA + H2O (R04137, EC 4.2.1.17). Catalysed by enoyl-CoA hydratase: JJ691_83360, paaG_12; 3-hydroxyacyl-CoA dehydrogenase / enoyl-CoA hydratase / 3-hydroxybutyryl-CoA epimerase: JJ691_88820.
  Acetoacetate <=> Acetoacetyl-CoA. Succinyl-CoA + Acetoacetate <=> Succinate + Acetoacetyl-CoA (R00410, EC 2.8.3.5). Catalysed by 3-oxoacid CoA-transferase subunit A: JJ691_75820; 3-oxoacid CoA-transferase subunit B: JJ691_75830.
  Acetoacetate => Acetoacetyl-CoA. ATP + Acetoacetate + CoA <=> AMP + Diphosphate + Acetoacetyl-CoA (R01357, EC 6.2.1.16). Catalysed by acetoacetyl-CoA synthetase: JJ691_62950.
  L-Valine <=> 3-Methyl-2-oxobutanoic acid. L-Valine + 2-Oxoglutarate <=> 3-Methyl-2-oxobutanoic acid + L-Glutamate (R01214, EC 2.6.1.42). Catalysed by branched-chain amino acid aminotransferase: JJ691_11550, JJ691_27030, ilvE.
  2-Methyl-3-oxopropanoate => Propanoyl-CoA. 2-Methyl-3-oxopropanoate + CoA + NAD+ <=> Propanoyl-CoA + CO2 + NADH + H+ (R00922, EC 1.2.1.27). Catalysed by malonate-semialdehyde dehydrogenase (acetylating) / methylmalonate-semialdehyde dehydrogenase: mmsA_1 (JJ691_51570), mmsA_2 (JJ691_80550).
  L-Isoleucine <=> (S)-3-Methyl-2-oxopentanoic acid. L-Isoleucine + 2-Oxoglutarate <=> (S)-3-Methyl-2-oxopentanoic acid + L-Glutamate (R02199, EC 2.6.1.42). Catalysed by branched-chain amino acid aminotransferase: JJ691_11550, JJ691_27030, ilvE.
  L-3-Aminoisobutanoate <=> (S)-Methylmalonate semialdehyde. L-3-Aminoisobutanoate + 2-Oxoglutarate <=> (S)-Methylmalonate semialdehyde + L-Glutamate (R04188, EC 2.6.1.22). Catalysed by 4-aminobutyrate aminotransferase / (S)-3-amino-2-methylpropionate transaminase / 5-aminovalerate transaminase: gabT_1 (JJ691_04910).

Modules complete in this genome
  Propanoyl-CoA metabolism, propanoyl-CoA => succinyl-CoA (M00741)
